Organism: Hydrogenophaga intermedia. Proteins placed by automatic annotation (unreviewed entries).

Member: ethanolamine ammonia-lyase (EC 4.3.1.7). Genes: eutC (BN948_04159, A0A1L1PK19), eutB (BN948_04158, A0A1L1PPV0)
  ethanolamine = acetaldehyde + NH4(+) [RHEA:15313]

Pathway: ethanolamine degradation (amine and polyamine degradation) in Hydrogenophaga intermedia.
